EMBL GEMs Lentimicrobium saccharophilum TBC1: genome-scale metabolic model of Lentimicrobium saccharophilum TBC1
Built automatically with CarveMe from the RefSeq genome (Machado et al. 2018, PMID 30192979).

The model has 1385 reactions, 1051 metabolites and 586 genes. Metabolites by compartment: cytosol 758, periplasm 152, extracellular space 141.
The model file names no subsystems; reactions are grouped by the subsystem or pathway that their identifiers have in BiGG, VMH, KEGG or MetaCyc, so a group may be only a fragment of its pathway.

Subsystems (reactions, genes):
- Exchange and demand reactions: 139, 0
- Cell Envelope Biosynthesis: 122, 42
- Glycerophospholipid metabolism: 97, 9
- Transport, Inner Membrane: 88, 27
- Cofactor and Prosthetic Group Biosynthesis: 86, 75
- Nucleotide Salvage Pathway: 83, 44
- Alternate Carbon Metabolism: 64, 49
- Transport, Outer Membrane Porin: 62, 3
- Transport: 50, 27
- Membrane Lipid Metabolism: 40, 18
- Lipopolysaccharide Biosynthesis / Recycling: 39, 26
- Transport, extracellular: 32, 21
- Purine and Pyrimidine Biosynthesis: 21, 23
- Arginine and proline metabolism: 20, 17
- Tyrosine, Tryptophan, and Phenylalanine Metabolism: 20, 15
- Inorganic Ion Transport and Metabolism: 20, 11
- Glycolysis / Gluconeogenesis: 19, 20
- Transport, Outer Membrane: 17, 5
- Murein Recycling: 17, 14
- Reactions with no subsystem: 17, 13
- Lysine metabolism: 16, 7
- Methionine Metabolism: 13, 13
- Folate Metabolism: 11, 9
- Threonine and Lysine Metabolism: 11, 14
- Murein Biosynthesis: 10, 7
- Cysteine Metabolism: 10, 17
- Membrane Metabolism: 10, 1
- Oxidative Phosphorylation: 9, 13
- Citric Acid Cycle: 8, 10
- Pentose phosphate pathway: 8, 9
- Tyrosine metabolism: 7, 4
- Pyruvate metabolism: 7, 8
- Alanine and Aspartate Metabolism: 7, 12
- Glycine and Serine Metabolism: 7, 9
- Lipids: 6, 5
- Histidine metabolism: 6, 5
- Energy Metabolism: 6, 11
- Fatty acid activation: 6, 4
- Glutamate metabolism: 6, 8
- NAD Metabolism: 6, 6
- TCA cycle: 5, 6
- Amino Acid Metabolism: 5, 4
- Glucan Metabolism: 5, 3
- Amino acids and related molecules: 5, 3
- Anaplerotic Reactions: 5, 6
- 4 hydroxyphenylacetate catabolism: 4, 1
- PHAs Metabolism: 4, 1
- Vitamins and Cofactor Biosynthesis: 4, 2
- Methylglyoxal Metabolism: 4, 4
- Valine, leucine and isoleucine degradation: 4, 2
- Fatty Acid Metabolism: 4, 0
- Fatty acid synthesis: 4, 2
- Central Metabolism: 4, 7
- Xylan Metabolism: 4, 1
- Glycine, serine, alanine, and threonine metabolism: 4, 2
- Valine, leucine, and isoleucine metabolism: 4, 4
- Aromatic Acid Breakdown: 3, 2
- Fatty Acid Degradation: 3, 5
- Nucleotides and nucleic acids: 3, 3
- Carbohydrates and related molecules: 3, 1
- Butanoate metabolism: 3, 4
- Nucleotide Metabolism: 3, 3
- Pyrimidine metabolism: 3, 2
- Sterol Biosynthesis: 3, 1
- Mannan Metabolism: 3, 1
- Sulfur metabolism: 2, 1
- Starch and sucrose metabolism: 2, 3
- Aromatic Compound degradation: 2, 1
- Nitrogen metabolism: 2, 1
- Purine metabolism: 2, 2
- Folate biosynthesis: 2, 3
- Respiratory chain: 2, 3
- Glutathione metabolism: 2, 2
- Terpenoid backbone biosynthesis: 2, 3
- Laminarine Metabolism: 2, 2
- Fructose and mannose metabolism: 2, 2
- Biomass and maintenance functions: 2, 3
- Gluconeogenesis: 2, 2
- Respiration: 2, 2
- Pentose and glucuronate interconversions: 2, 1
- Ubiquinone and other terpenoid-quinone biosynthesis: 1, 1
- Benzoate degradation: 1, 1
- Aminosugars metabolism: 1, 0
- Pyruvate Met: 1, 1
- Coenzymes and prosthetic groups: 1, 0
- IMP Biosynthesis: 1, 1
- Stickland Reaction: 1, 0
- Ubiquinone Biosynthesis: 1, 1
- Starch metabolism: 1, 1
- Lysine biosynthesis: 1, 1
- Phenylacetyl-CoA pathway: 1, 0
- Pyrimidine catabolism: 1, 2
- Cellulose Metabolism: 1, 1
- Galactose metabolism: 1, 0
- Glycogen Metabolism: 1, 1
- Nitrite metabolism: 1, 1
- Citrate cycle (TCA cycle): 1, 1
- Fatty acid elongation: 1, 2
- Channel-type facilitator: 1, 5
- Photosynthesis: 1, 1
- Inositol phosphate metabolism: 1, 0
- Other: 1, 0
- Nitrate Reduction Pathway: 1, 0
- Phenylalanine metabolism: 1, 0
- Propanoate metabolism: 1, 2
- Redox Metabolism: 1, 1
- Vitamin B6 metabolism: 1, 2
- Pyridoxine Metabolism: 1, 1
- Alternate Carbon source: 1, 0
- Nucleotides: 1, 2
- Secondary transporters: 1, 1
- Alanine, aspartate and glutamate metabolism: 1, 0
- Lipopolysaccharide biosynthesis: 1, 1
- Cofactor and Prosthetic Group Metabolism: 1, 4
- Tryptophan metabolism: 1, 2
- Aminosugar metabolism: 1, 2

Biomass reaction Biomass reaction: 0.000215957 10-Formyltetrahydrofolate + 0.497466 L-Alanine + 0.000215957 S-Adenosyl-L-methionine + 0.286451 L-Arginine + 0.233442 L-Asparagine + 0.233442 L-Aspartate + 52.4155 ATP + 0.00504062 Calcium + 0.00504062 Chloride + 0.000557809 Coenzyme A + 9.68419e-05 Co2+ + 0.129292 CTP + 0.000686609 Cu2+ + 0.0886878 L-Cysteine + 0.0253397 DATP + 0.0261638 DCTP + 0.0261638 DGTP + 0.0253397 DTTP + 0.000215957 Flavin adenine dinucleotide oxidized + 0.00650293 Fe2+ + 0.00756142 Fe3+ + 0.254849 L-Glutamine + 0.254849 L-Glutamate + 0.59329 Glycine + 0.208303 GTP + 47.0666 H2O + 0.0917461 L-Histidine + 0.281354 L-Isoleucine + 0.189029 Potassium + 0.436303 L-Leucine + 0.332324 L-Lysine + 0.148832 L-Methionine + 0.00840103 Magnesium + 0.000215957 5,10-Methylenetetrahydrofolate + 0.000669178 Mn2+ + 9.68419e-05 Menaquinol 8 + 0.00177318 Nicotinamide adenine dinucleotide + 0.000432883 Nicotinamide adenine dinucleotide phosphate + 0.179414 L-Phenylalanine + 0.214074 L-Proline + 0.000215957 Pyridoxal 5'-phosphate + 0.000215957 Riboflavin + 0.208977 L-Serine + 0.004201 Sulfate + 0.000215957 5,6,7,8-Tetrahydrofolate + 0.000215957 Thiamine diphosphate + 0.245675 L-Threonine + 0.0550478 L-Tryptophan + 0.133541 L-Tyrosine + 0.0968419 Undecaprenyl-diphospho-N-acetylmuramoyl-(N-acetylglucosamine)-L-ala-D-glu-meso-2,6-diaminopimeloyl-D-ala-D-ala + 0.139553 UTP + 0.409798 L-Valine + 0.000330231 Zinc => 52.2462 ADP + 52.2462 H+ + 52.242 Phosphate + 0.749462 Diphosphate